Organism: Solanum lycopersicum
Source: MapMan bin assignment (MapMan store resource 539)

Genes assigned to this bin (3):
- LOC101244024 (polyadenylation and cleavage factor homolog 4)
- Solyc10g083590
- LOC101252266 (polyadenylation and cleavage factor homolog 4)

MapMan bin: RNA processing > RNA modification > mRNA polyadenylation > Cleavage Factor II (CF-IIm) complex > component Pcf11
Identifier: 16.2.2.5.2
Parent bin: RNA processing > RNA modification > mRNA polyadenylation > Cleavage Factor II (CF-IIm) complex
